Phenylalanine metabolism - Moraxella nasibovis
KEGG pathway mnj00360
Organism: Moraxella nasibovis (Prokaryotes > Bacteria > other Gammaproteobacteria > Moraxella)
The steps and any description are KEGG's general ones. This genome's genes are matched to them by orthology.
Class: Metabolism > Amino acid metabolism

[Reactions]
* (3S)-3-Hydroxyadipyl-CoA => 3-Oxoadipyl-CoA. (3S)-3-Hydroxyadipyl-CoA + NAD+ <=> 3-Oxoadipyl-CoA + NADH + H+ (R06941, EC 1.1.1.157). Catalysed by 3-hydroxybutyryl-CoA dehydrogenase: LU290_10530.
* Phenylpyruvate <=> L-Phenylalanine. L-Phenylalanine + 2-Oxoglutarate <=> Phenylpyruvate + L-Glutamate (R00694, EC 2.6.1.57, 2.6.1.9). Catalysed by histidinol-phosphate aminotransferase: hisC (LU290_09465); aromatic-amino-acid transaminase: LU290_00260.
* D-Phenylalanine => Phenylpyruvate. D-Phenylalanine + H2O + Quinone <=> Phenylpyruvate + Ammonia + Hydroquinone (R01374, EC 1.4.5.1). Catalysed by D-amino-acid dehydrogenase: LU290_00080, LU290_09275.
* L-Phenylalanine => 2-Phenylacetamide. L-Phenylalanine + Oxygen <=> 2-Phenylacetamide + CO2 (R00698, EC 1.11.1.21). Catalysed by catalase-peroxidase: katG (LU290_08655).
